A KEGG organism pathway
Organism: Enterococcus montenegrensis (Prokaryotes > Bacteria > Bacilli > Enterococcus)
Genes are placed on KEGG's reference pathway by orthology. The organism may not use every step.
Only part of this genome's gene assignments is listed here.

Interactions and regulation (reference wiring, genes placed by orthology):
  Orthophosphate is linked to the complex of pstB + pstA + pstC + P3T75_04450 [pstS]/P3T75_08870 [pstS] (relation type not given).
  L-Glutamine is linked to the complex of P3T75_06340 [glnQ] + P3T75_06345 [glnH] (relation type not given).
  Orthophosphoric monoester is linked to the complex of phnC + phnE + P3T75_01330 [phnD]/P3T75_11140 [phnD] (relation type not given).
  Teichoic acid is linked to the complex of P3T75_08320 [tagH] + P3T75_08315 [tagG] (relation type not given).
  L-Aspartate/L-Glutamate/L-Glutamine is linked to the complex of P3T75_06195 [peb1A] + P3T75_06200 [peb1B]/P3T75_06205 [peb1B] + P3T75_06190 [peb1C] (relation type not given).
  Spermidine/Putrescine is linked to the complex of P3T75_03485 [potA] + P3T75_03490 [potB] + P3T75_03495 [potC] + P3T75_03500 [potD] (relation type not given).
  Fe3+ is linked to the complex of P3T75_12020 [afuB] + P3T75_12015 [afuA] (relation type not given).
  Molybdate is linked to the complex of P3T75_03640 [modC] + modB + modA (relation type not given).
  L-Cystine is linked to the complex of P3T75_03870 [tcyB] + P3T75_03865 [tcyA] (relation type not given).
  Bacitracin is linked to the complex of P3T75_09365 [bceA] + P3T75_09360 [bceB] (relation type not given).
  L-Arginine/L-Lysine/L-Histidine is linked to the complex of P3T75_07625 [artQ] + P3T75_07620 [artR] (relation type not given).
  Maltose/Maltodextrin is linked to ugpC/P3T75_00865 [msmX] (relation type not given).
  Betaine/Choline/L-Proline is linked to the complex of P3T75_02000 [proV] + P3T75_02005 [proW] (relation type not given).
  Betaine/Choline/L-Proline is linked to the complex of P3T75_02235 [opuA]/P3T75_13125 [opuA] + P3T75_02220 [opuBD]/P3T75_02230 [opuBD] + P3T75_02225 [opuC]/P3T75_13130 [opuC] (relation type not given).
  Galactose oligosaccharide/Cyclomaltodextrin/Maltodextrin is linked to the complex of ugpC/P3T75_00865 [msmX] + P3T75_02870 [ganQ] + P3T75_02875 [ganP] + P3T75_02880 [cycB] (relation type not given).
  L-Lysine is linked to the complex of P3T75_01940 [lysY] + P3T75_01945 [lysX1] (relation type not given).
  L-Valine/L-Leucine/L-Isoleucine is linked to the complex of P3T75_04365 [livF] + P3T75_04360 [livG] + P3T75_04355 [livM] + P3T75_04350 [livH] + P3T75_04345 [livK] (relation type not given).
  Melibiose/Raffinose/Isomaltotriose is linked to the complex of ugpC/P3T75_00865 [msmX] + P3T75_00755 [msmG] + P3T75_00760 [msmF] (relation type not given).
  Mannitol/D-Sorbitol is linked to ugpC/P3T75_00865 [msmX] (relation type not given).
  D-Methionine is linked to the complex of P3T75_09505 [metN]/P3T75_10825 [metN]/P3T75_11230 [metN] + P3T75_09500 [metI]/P3T75_10820 [metI]/P3T75_11225 [metI] + P3T75_09495 [metQ]/P3T75_10815 [metQ]/P3T75_11235 [metQ] (relation type not given).
  Sucrose/Maltose/alpha,alpha-Trehalose is linked to ugpC/P3T75_00865 [msmX] (relation type not given).
  Aldotetraouronic acid is linked to the complex of P3T75_03570 [lplC]/P3T75_09730 [lplC]/P3T75_12835 [lplC] + P3T75_03565 [lplB]/P3T75_09735 [lplB]/P3T75_12840 [lplB] + P3T75_09725 [lplA]/P3T75_12830 [lplA] (relation type not given).
  Oligopeptide is linked to the complex of P3T75_13330 [oppF] + P3T75_13335 [oppD] + P3T75_13340 [oppC] + P3T75_13345 [oppB] + P3T75_13355 [oppA]/P3T75_13365 [oppA] (relation type not given).
  N-Acetyl-D-glucosamine is linked to the complex of P3T75_09170 [ngcG] + P3T75_09175 [ngcF] + P3T75_09180 [ngcE] (relation type not given).
  Cellobiose is linked to ugpC/P3T75_00865 [msmX] (relation type not given).
  alpha-1,5-L-Arabinobiose/alpha-1,5-L-Arabinotriose/alpha-1,5-L-Arabinotetraose is linked to ugpC/P3T75_00865 [msmX] (relation type not given).
  Chitobiose is linked to ugpC/P3T75_00865 [msmX] (relation type not given).
  D-Glucose/D-Mannose is linked to ugpC/P3T75_00865 [msmX] (relation type not given).
  Adenosine/Inosine/Uridine is linked to the complex of P3T75_01230 [bmpA] + P3T75_01245 [nupC] + P3T75_01235 [nupA] + P3T75_01240 [nupB] (relation type not given).
  Zinc cation is linked to the complex of P3T75_12535 [znuC] + P3T75_12530 [znuB] + P3T75_12540 [znuA]/P3T75_13080 [znuA] (relation type not given).
  Manganese/Zinc cation is linked to P3T75_07015 [psaB] (relation type not given).
  AI-2/D-Ribose/D-Xylose is linked to the complex of P3T75_03930 [rbsA] + rbsC + P3T75_03940 [rbsB] (relation type not given).
  Biotin is linked to P3T75_01820 [bioY] (relation type not given).
  Biotin is linked to the complex of P3T75_01515 [ecfT] + P3T75_01505 [ecfA1] + P3T75_01820 [bioY] + P3T75_01510 [ecfA2] (relation type not given).
  sn-Glycerol 3-phosphate is linked to P3T75_00770 [ugpC] (relation type not given).

Genes:
  P3T75_04360: ABC transporter ATP-binding protein [K01995]
  P3T75_04365: ABC transporter ATP-binding protein [K01996]
  P3T75_04350: branched-chain amino acid ABC transporter permease [K01997]
  P3T75_04355: branched-chain amino acid ABC transporter permease [K01998]
  P3T75_04345: ABC transporter substrate-binding protein [K01999]
  P3T75_02000: glycine betaine/L-proline ABC transporter ATP-binding protein [K02000; EC 7.6.2.9]
  P3T75_02005: ABC transporter permease/substrate binding protein [K02001]
  P3T75_12020: ABC transporter permease subunit [K02011]
  P3T75_12015: extracellular solute-binding protein [K02012]
  P3T75_03640: ATP-binding cassette domain-containing protein [K02017; EC 7.3.2.5]
  modB (P3T75_03645): molybdate ABC transporter permease subunit [K02018]
  modA (P3T75_03650): molybdate ABC transporter substrate-binding protein [K02020]
  pstB (P3T75_08850): phosphate ABC transporter ATP-binding protein PstB [K02036; EC 7.3.2.1]
  pstB (P3T75_08855): phosphate ABC transporter ATP-binding protein PstB [K02036; EC 7.3.2.1]
  pstC (P3T75_08865): phosphate ABC transporter permease subunit PstC [K02037]
  pstA (P3T75_08860): phosphate ABC transporter permease PstA [K02038]
  P3T75_04450: phosphate ABC transporter substrate-binding protein [K02040]
  P3T75_08870: phosphate ABC transporter substrate-binding protein PstS [K02040]
  phnC (P3T75_01335): phosphonate ABC transporter ATP-binding protein [K02041; EC 7.3.2.2]
  phnC (P3T75_11135): phosphonate ABC transporter ATP-binding protein [K02041; EC 7.3.2.2]
  phnE (P3T75_01340): phosphonate ABC transporter, permease protein PhnE [K02042]
  phnE (P3T75_01345): phosphonate ABC transporter, permease protein PhnE [K02042]
  phnE (P3T75_11125): phosphonate ABC transporter, permease protein PhnE [K02042]
  phnE (P3T75_11130): phosphonate ABC transporter, permease protein PhnE [K02042]
  P3T75_01330: phosphate/phosphite/phosphonate ABC transporter substrate-binding protein [K02044]
  P3T75_11140: phosphate/phosphite/phosphonate ABC transporter substrate-binding protein [K02044]
  P3T75_09505: ATP-binding cassette domain-containing protein [K02071]
  P3T75_10825: ATP-binding cassette domain-containing protein [K02071]
  P3T75_11230: ATP-binding cassette domain-containing protein [K02071]
  P3T75_09500: ABC transporter permease [K02072]
  P3T75_10820: ABC transporter permease [K02072]
  P3T75_11225: ABC transporter permease [K02072]
  P3T75_09495: MetQ/NlpA family ABC transporter substrate-binding protein [K02073]
  P3T75_10815: MetQ/NlpA family ABC transporter substrate-binding protein [K02073]
  P3T75_11235: MetQ/NlpA family ABC transporter substrate-binding protein [K02073]
  P3T75_03865: transporter substrate-binding domain-containing protein [K02424]
  P3T75_01820: biotin transporter BioY [K03523]
  P3T75_00770: ABC transporter ATP-binding protein [K05816; EC 7.6.2.10]
  P3T75_02225: osmoprotectant ABC transporter substrate-binding protein [K05845]
  P3T75_13130: ABC transporter permease/substrate-binding protein [K05845]
  P3T75_02220: ABC transporter permease [K05846]
  P3T75_02230: ABC transporter permease [K05846]
  P3T75_02235: betaine/proline/choline family ABC transporter ATP-binding protein [K05847; EC 7.6.2.9]
  P3T75_13125: ABC transporter ATP-binding protein [K05847; EC 7.6.2.9]
  rbsD (P3T75_03925): D-ribose pyranase [K06726; EC 5.4.99.62]
  P3T75_01230: BMP family ABC transporter substrate-binding protein [K07335]
  P3T75_08315: ABC transporter permease [K09692]
  P3T75_08320: ABC transporter ATP-binding protein [K09693; EC 7.5.2.4]
  ftsX (P3T75_08880): permease-like cell division protein FtsX [K09811]
  ftsE (P3T75_08885): cell division ATP-binding protein FtsE [K09812]
  P3T75_12540: metal ABC transporter substrate-binding protein [K09815]
  P3T75_13080: zinc ABC transporter substrate-binding protein AdcA [K09815]
  P3T75_12530: metal ABC transporter permease [K09816]
  P3T75_12535: metal ABC transporter ATP-binding protein [K09817; EC 7.2.2.20]
  P3T75_03870: amino acid ABC transporter permease [K10009]
  P3T75_06345: amino acid ABC transporter substrate-binding protein/permease [K10036]
  P3T75_06340: amino acid ABC transporter ATP-binding protein [K10038; EC 7.4.2.1]
  P3T75_06195: transporter substrate-binding domain-containing protein [K10039]
  P3T75_06200: amino acid ABC transporter permease [K10040]
  P3T75_06205: amino acid ABC transporter permease [K10040]
  P3T75_06190: amino acid ABC transporter ATP-binding protein [K10041; EC 7.4.2.1]
  P3T75_00865: ABC transporter ATP-binding protein [K10112; EC 7.5.2.-]
  ugpC (P3T75_09510): sn-glycerol-3-phosphate ABC transporter ATP-binding protein UgpC [K10112; EC 7.5.2.-]
  P3T75_00760: sugar ABC transporter permease [K10118]
  P3T75_00755: carbohydrate ABC transporter permease [K10119]
  P3T75_09180: carbohydrate ABC transporter substrate-binding protein [K10200]
  P3T75_09175: sugar ABC transporter permease [K10201]
  P3T75_09170: carbohydrate ABC transporter permease [K10202]
  P3T75_03940: D-ribose ABC transporter substrate-binding protein [K10439]
  rbsC (P3T75_03935): ribose ABC transporter permease [K10440]
  P3T75_03930: sugar ABC transporter ATP-binding protein [K10441; EC 7.5.2.7]
  P3T75_13330: ATP-binding cassette domain-containing protein [K10823]
  P3T75_07015: metal ABC transporter ATP-binding protein [K10830; EC 7.2.2.5]
  P3T75_03500: ABC transporter substrate-binding protein [K11069]
  P3T75_03495: ABC transporter permease [K11070]
  P3T75_03490: ABC transporter permease [K11071]
  P3T75_03485: ABC transporter ATP-binding protein [K11072; EC 7.6.2.11]
  P3T75_09365: ABC transporter ATP-binding protein [K11631]
  P3T75_09360: ABC transporter permease [K11632]
  P3T75_13355: peptide ABC transporter substrate-binding protein [K15580]
  P3T75_13365: peptide ABC transporter substrate-binding protein [K15580]
  P3T75_13345: ABC transporter permease [K15581]
  P3T75_13340: ABC transporter permease [K15582]
  P3T75_13335: ABC transporter ATP-binding protein [K15583]
  P3T75_02880: extracellular solute-binding protein [K15770]
  P3T75_02875: sugar ABC transporter permease [K15771]
  P3T75_02870: sugar ABC transporter permease [K15772]
  P3T75_01515: energy-coupling factor transporter transmembrane protein EcfT [K16785]
  P3T75_01505: energy-coupling factor ABC transporter ATP-binding protein [K16786; EC 7.-.-.-]
  P3T75_01510: energy-coupling factor ABC transporter ATP-binding protein [K16787; EC 7.-.-.-]
  P3T75_04490: ABC transporter permease [K16919]
  P3T75_04495: ABC transporter ATP-binding protein [K16921]
  P3T75_01945: ABC transporter permease subunit [K17073]
  P3T75_01940: amino acid ABC transporter ATP-binding protein [K17076]
  P3T75_07625: amino acid ABC transporter permease [K17077]
  P3T75_09725: sugar ABC transporter substrate-binding protein [K17318]
  P3T75_12830: ABC transporter substrate-binding protein [K17318]
  P3T75_03565: ABC transporter permease subunit [K17319]
  P3T75_09735: ABC transporter permease subunit [K17319]
  P3T75_12840: sugar ABC transporter permease [K17319]
  P3T75_03570: carbohydrate ABC transporter permease [K17320]
  P3T75_09730: carbohydrate ABC transporter permease [K17320]
  P3T75_12835: carbohydrate ABC transporter permease [K17320]
  P3T75_11745: ABC transporter ATP-binding protein [K18104; EC 7.6.2.2]
  abc-f (P3T75_01130): ABC-F type ribosomal protection protein [K18231]
  P3T75_06930: ABC transporter ATP-binding protein [K18887]
  P3T75_09765: ABC transporter ATP-binding protein [K18887]
  P3T75_09875: ABC transporter ATP-binding protein [K18887]
  P3T75_10360: ABC transporter ATP-binding protein [K18887]
  P3T75_10495: ABC transporter ATP-binding protein [K18887]
  P3T75_06935: ABC transporter ATP-binding protein [K18888]
  P3T75_09760: ABC transporter ATP-binding protein [K18888]
  P3T75_09870: ABC transporter ATP-binding protein [K18888]
  P3T75_10365: ABC transporter ATP-binding protein [K18888]
  P3T75_10490: ABC transporter ATP-binding protein [K18888]
  P3T75_03875: ABC transporter ATP-binding protein [K18889]
  P3T75_08740: ABC transporter transmembrane domain-containing protein [K18889]
  P3T75_11415: ABC transporter ATP-binding protein [K18889]
  P3T75_03880: ABC transporter ATP-binding protein [K18890]
  P3T75_08735: ABC transporter ATP-binding protein [K18890]
  P3T75_11410: ABC transporter ATP-binding protein [K18890]
  abc-f (P3T75_11280): ABC-F type ribosomal protection protein [K19350]
  P3T75_07620: amino acid ABC transporter ATP-binding protein [K23060; EC 7.4.2.1]
  P3T75_01240: ABC transporter permease [K23535]
  P3T75_01245: ABC transporter permease [K23536]
  P3T75_01235: ABC transporter ATP-binding protein [K23537]

Name of this pathway: ABC transporters - Enterococcus montenegrensis
KEGG pathway ems02010
Class: Environmental Information Processing > Membrane transport
